A KEGG organism pathway
Organism: Natronosporangium hydrolyticum (Prokaryotes > Bacteria > Actinomycetota > Natronosporangium)
Derived from the reference map by orthology, which does not show that the pathway is active here.

Reactions
  L-Asparagine => L-Aspartate. L-Asparagine + H2O <=> L-Aspartate + Ammonia (R00485, EC 3.5.1.1). Catalysed by L-asparaginase: JQS43_22095.
  3-Cyano-L-alanine => gamma-Glutamyl-beta-cyanoalanine. 3-Cyano-L-alanine + L-Glutamate <=> gamma-Glutamyl-beta-cyanoalanine + H2O (R03970, EC 2.3.2.2). Catalysed by gamma-glutamyltranspeptidase / glutathione hydrolase: JQS43_24150, JQS43_06070.
  3-Aminopropiononitrile => gamma-Glutamyl-beta-aminopropiononitrile. 3-Aminopropiononitrile + L-Glutamate <=> gamma-Glutamyl-beta-aminopropiononitrile + H2O (R03971, EC 2.3.2.2). Catalysed by gamma-glutamyltranspeptidase / glutathione hydrolase: JQS43_24150, JQS43_06070.
  Dhurrin => (S)-4-Hydroxymandelonitrile. Dhurrin + H2O <=> (S)-4-Hydroxymandelonitrile + beta-D-Glucose (R10035, EC 3.2.1.21). Catalysed by beta-glucosidase: JQS43_14380, JQS43_14445, JQS43_09015; beta-glucosidase: JQS43_14450, JQS43_23980, JQS43_03000.
  Glycine <=> L-Serine. 5,10-Methylenetetrahydrofolate + Glycine + H2O <=> Tetrahydrofolate + L-Serine (R00945, EC 2.1.2.1). Catalysed by glycine hydroxymethyltransferase: JQS43_01890.
  Prunasin => Mandelonitrile. Prunasin + H2O <=> Mandelonitrile + D-Glucose (R02558, EC 3.2.1.21). Catalysed by beta-glucosidase: JQS43_14380, JQS43_14445, JQS43_09015; beta-glucosidase: JQS43_14450, JQS43_23980, JQS43_03000.
  Amygdalin => Prunasin. Prunasin + D-Glucose <=> Amygdalin + H2O (R02985, EC 3.2.1.21). Catalysed by beta-glucosidase: JQS43_14380, JQS43_14445, JQS43_09015; beta-glucosidase: JQS43_14450, JQS43_23980, JQS43_03000.
  Lotaustralin => (2R)-2-Hydroxy-2-methylbutanenitrile. Lotaustralin + H2O <=> (2R)-2-Hydroxy-2-methylbutanenitrile + beta-D-Glucose (R10039, EC 3.2.1.21). Catalysed by beta-glucosidase: JQS43_14380, JQS43_14445, JQS43_09015; beta-glucosidase: JQS43_14450, JQS43_23980, JQS43_03000.
  Linamarin => Acetone cyanohydrin. Linamarin + H2O <=> Acetone cyanohydrin + beta-D-Glucose (R10040, EC 3.2.1.21). Catalysed by beta-glucosidase: JQS43_14380, JQS43_14445, JQS43_09015; beta-glucosidase: JQS43_14450, JQS43_23980, JQS43_03000.

Compounds on the reference map, across all species
Ammonia; Glycine; L-Aspartate; L-Serine; L-Phenylalanine; L-Tyrosine; L-Cysteine; L-Asparagine; L-Valine; Glutamate; L-Isoleucine; Formamide; Mandelonitrile; Prunasin; Hydrogen cyanide; Alanine; Linamarin; 3-Cyano-L-alanine; Acetone cyanohydrin; N-Hydroxy-L-tyrosine; (E)-2-Methylpropanal oxime; (S)-4-Hydroxymandelonitrile; (E)-4-Hydroxyphenylacetaldoxime; Dhurrin; 3-Aminopropiononitrile; gamma-Glutamyl-beta-cyanoalanine; alpha-Aminopropiononitrile; gamma-Amino-gamma-cyanobutanoate; gamma-Glutamyl-beta-aminopropiononitrile; Amygdalin; Lotaustralin; N,N-Dihydroxy-L-tyrosine; Phenylacetonitrile; (Z)-Phenylacetaldehyde oxime; (2R)-2-Hydroxy-2-methylbutanenitrile; (E)-2-Methylbutanal oxime; N-Hydroxy-L-phenylalanine; (E)-Phenylacetaldoxime; N,N-Dihydroxy-L-phenylalanine; N-Hydroxy-L-isoleucine; N,N-Dihydroxy-L-isoleucine; (Z)-2-Methylbutanal oxime; N-Hydroxy-L-valine; N,N-Dihydroxy-L-valine; (Z)-2-Methylpropanal oxime

Name of this pathway: Cyanoamino acid metabolism - Natronosporangium hydrolyticum
KEGG pathway nhy00460
Class: Metabolism > Metabolism of other amino acids

Related pathways
  Alanine, aspartate and glutamate metabolism; Glycine, serine and threonine metabolism; Cysteine and methionine metabolism; Valine, leucine and isoleucine biosynthesis; Tyrosine metabolism; Phenylalanine metabolism; beta-Alanine metabolism; Selenocompound metabolism; D-Amino acid metabolism; Glutathione metabolism; Nitrogen metabolism
